Organism: Falsiruegeria litorea R37. Proteins placed by automatic annotation (unreviewed entries).

Sub-pathway: malonyl-CoA from acetyl-CoA
Step 1 of 1: biotin carboxylase (EC 6.3.4.14). Genes: accC_1 (TRL7639_01208, A0A1Y5S0W9)
  N(6)-biotinyl-L-lysyl-[protein] + hydrogencarbonate + ATP = N(6)-carboxybiotinyl-L-lysyl-[protein] + ADP + phosphate + H(+) [RHEA:13501]
Step 1 of 1: acetyl-CoA carboxytransferase (EC 2.1.3.15). Genes: accA (TRL7639_00492, A0A1Y5RLE8), accD (TRL7639_03526, A0A1Y5TL93)
  N(6)-carboxybiotinyl-L-lysyl-[protein] + acetyl-CoA = N(6)-biotinyl-L-lysyl-[protein] + malonyl-CoA [RHEA:54728]

Pathway: malonyl-CoA biosynthesis (lipid metabolism) in Falsiruegeria litorea R37.
